jasmonic acid biosynthesis in Pleurocladia lacustris
Subsystem of phaeogem Pleurocladia lacustris, a genome-scale metabolic model of Pleurocladia lacustris. It holds 3 reactions and 8 genes.

- H+ + NADPH + (15Z)-12-oxophyto-10,15-dienoate -> NADP+ + 3-oxo-2-(cis-2'-pentenyl)-cyclopentane-1-octanoate in the cytosol. 8-[(1R,2R)-3-oxo-2-{(Z)-pent-2-enyl}cyclopentyl]octanoate:NADP+, encoded by P_lacustris_contig2196_6466_1.
- dioxygen + α-linolenate -> 13(S)-HPOTE in the cytosol. rxn07659, encoded by (P_lacustris_contig76_14197_1) or (P_lacustris_contig484_11123_1) or (P_lacustris_contig76_14198_1) or (P_lacustris_contig76_14197_1 and P_lacustris_contig76_14198_1) or (P_lacustris_contig1385_2699_1).
- 13(S)-HPOTE -> H2O + (9Z,13S,15Z)-12,13-epoxyoctadeca-9,11,15-trienoate in the cytosol. (9Z,11E,14Z)-(13S)-hydroperoxyoctadeca-9,11,14-trienoate, encoded by (P_lacustris_contig1649_4138_1) or (P_lacustris_contig1649_4139_1) or (P_lacustris_contig1950_5489_1).

Genes: P_lacustris_contig2196_6466_1, P_lacustris_contig76_14197_1, P_lacustris_contig484_11123_1, P_lacustris_contig76_14198_1, P_lacustris_contig1385_2699_1, P_lacustris_contig1649_4138_1, P_lacustris_contig1649_4139_1, P_lacustris_contig1950_5489_1